Organism: Brassica napus
Source: MapMan bin assignment (PLAZA 5.0)

Adenylate isopentenyltransferase (21):
C02p24640, A07p08770, C09p57440, C07p13600, A04p00280, A01p31430, C08p37830, A07p32010, A03p41090, A03p67710, C02p10260, A09p54920, C04p30110, C01p44880, C06p37600, A10p20650, C03p50180, C01p40060, A02p05170, A01p35370, A02p15010

Phosphoribohydrolase (33):
A01p03380, A02p01280, A03p20530, A04p06140, A04p21440, A04p27560, A04p28420, A05p08680, A07p18820, A07p21630, A08p16310, A09p06000, A09p46450, A10p25810, A10p30100, C01p03690, C02p00930, C02p02660, C02p05490, C03p23290, C03p24130, C03p85030, C04p10780, C04p23240, C04p39130,
C04p57420, C04p65060, C04p65730, C06p21270, C08p28810, C09p06560, C09p64880, C09p70510

MapMan bin: Phytohormone action > cytokinin > biosynthesis
Identifier: 11.4.1
Parent bin: Phytohormone action > cytokinin
Child terms with annotated genes: Phytohormone action > cytokinin > biosynthesis > adenylate isopentenyltransferase (21); Phytohormone action > cytokinin > biosynthesis > cytokinin phosphoribohydrolase (33)
